MapMan bin: Photosynthesis > photophosphorylation > photosystem II > assembly > stabilizing factor (Psb33)
Species: Prasinoderma coloniale
Database: MapMan bin assignment (PLAZA 5.0)
Identifier: 1.1.1.3.13
Parent bin: Photosynthesis > photophosphorylation > photosystem II > assembly

Genes assigned to this bin (1):
- PRCOL_00001119
